# lung sarcomatoid carcinoma

Organism: Mus musculus
Source: Rat Genome Database disease ontology annotations
Evidence codes: ISO sequence orthology

A lung carcinoma that is characterized by the presence of a sarcomatoid component often associated with giant cell differentiation.

Genes annotated directly (5):
- Kras (Kras proto-oncogene, GTPase): ISO from ClinVar PMID:11668624
- Palb2 (partner and localizer of BRCA2): ISO from ClinVar
- Ros1 (Ros1 proto-oncogene, receptor tyrosine kinase): ISO from ClinVar
- Tert (telomerase reverse transcriptase): ISO from ClinVar PMID:23348503
- Vhl (von Hippel-Lindau tumor suppressor): ISO from ClinVar PMID:28492532

Identifier: DOID:0080777
Synonyms: pulmonary sarcomatoid carcinoma; sarcomatoid carcinoma of the lung
Parent terms: is a lung carcinoma
